Vitamin B6 metabolism - Podarcis raffonei (Aeolian wall lizard)
KEGG pathway praf00750
Organism: Podarcis raffonei (Aeolian wall lizard) (Eukaryotes > Animals > Reptiles > Squamata)
Projected from a reference pathway through KEGG orthologs, so not all of it need apply to this organism.
Class: Metabolism > Metabolism of cofactors and vitamins

Reactions:
* 2-Oxo-3-hydroxy-4-phosphobutanoate <=> O-Phospho-4-hydroxy-L-threonine. O-Phospho-4-hydroxy-L-threonine + 2-Oxoglutarate <=> 2-Oxo-3-hydroxy-4-phosphobutanoate + L-Glutamate (R05085, EC 2.6.1.52). Catalysed by phosphoserine aminotransferase: PSAT1 (128423228).
* Pyridoxine phosphate => Pyridoxal phosphate. Pyridoxine phosphate + Oxygen <=> Hydrogen peroxide + Pyridoxal phosphate (R00278, EC 1.4.3.5). Catalysed by pyridoxamine 5'-phosphate oxidase: PNPO (128399469).
* Pyridoxal => Pyridoxal phosphate. ATP + Pyridoxal <=> ADP + Pyridoxal phosphate (R00174, EC 2.7.1.35). Catalysed by pyridoxine kinase: PDXK (128413064).
* Pyridoxal phosphate => Pyridoxal. Pyridoxal phosphate + H2O <=> Pyridoxal + Orthophosphate (R00173, EC 3.1.3.74). Catalysed by pyridoxal phosphate phosphatase PHOSPHO2: PHOSPHO2 (128398746).
* Pyridoxal => 4-Pyridoxate. Pyridoxal + Oxygen + H2O <=> 4-Pyridoxate + Hydrogen peroxide (R01709, EC 1.2.3.1). Catalysed by aldehyde oxidase: 128399510, 128399517.
* Pyridoxine <=> Pyridoxal. Pyridoxine + Oxygen <=> Pyridoxal + Hydrogen peroxide (R01711, EC 1.4.3.5). Catalysed by pyridoxamine 5'-phosphate oxidase: PNPO.
* Pyridoxine => Pyridoxine phosphate. ATP + Pyridoxine <=> ADP + Pyridoxine phosphate (R01909, EC 2.7.1.35). Catalysed by pyridoxine kinase: PDXK.
* Pyridoxine phosphate => Pyridoxine. Pyridoxine + Orthophosphate <=> Pyridoxine phosphate + H2O (R01911, EC 3.1.3.74). Catalysed by pyridoxal phosphate phosphatase PHOSPHO2: PHOSPHO2.
* Pyridoxamine phosphate => Pyridoxal phosphate. Pyridoxamine phosphate + H2O + Oxygen <=> Pyridoxal phosphate + Ammonia + Hydrogen peroxide (R00277, EC 1.4.3.5). Catalysed by pyridoxamine 5'-phosphate oxidase: PNPO.
* Pyridoxamine <=> Pyridoxal. Pyridoxamine + H2O + Oxygen <=> Pyridoxal + Ammonia + Hydrogen peroxide (R01710, EC 1.4.3.5). Catalysed by pyridoxamine 5'-phosphate oxidase: PNPO.
* Pyridoxamine => Pyridoxamine phosphate. ATP + Pyridoxamine <=> ADP + Pyridoxamine phosphate (R02493, EC 2.7.1.35). Catalysed by pyridoxine kinase: PDXK.
* Pyridoxamine phosphate => Pyridoxamine. Pyridoxamine + Orthophosphate <=> Pyridoxamine phosphate + H2O (R02494, EC 3.1.3.74). Catalysed by pyridoxal phosphate phosphatase PHOSPHO2: PHOSPHO2.
